Organism: Ornithinimicrobium avium. Proteins placed by automatic annotation (unreviewed entries).

Other members. Genes: DV701_12895 (A0A345NPD5)

Pathway: dTDP-L-rhamnose biosynthesis (carbohydrate biosynthesis) in Ornithinimicrobium avium.
